Multi-process regulation > RAM (Regulation of Ace2 and Morphogenesis) signalling > protein kinase component (SIK1)
Erigeron canadensis, MapMan bin assignment (PLAZA 5.0)

Identifier: 27.12.3
Parent bin: Multi-process regulation > RAM (Regulation of Ace2 and Morphogenesis) signalling

Genes assigned to this bin (1):
- ECA233G3497
